D-alanine biosynthesis in Vibrio galatheae

Class: Amino-acid biosynthesis. Proteins placed by automatic annotation (unreviewed entries).

Sub-pathway: D-alanine from L-alanine
Step 1 of 1: alanine racemase (EC 5.1.1.1). Genes: alr (TW81_15070, A0A0F4NJ45)
  L-alanine = D-alanine [RHEA:20249]
